Organism: Sodalis glossinidius morsitans, genome GCF_000010085.1 (Gammaproteobacteria); 3 of 18 orthologous groups of one pathway present.

- VirB3, Type IV secretion system core protein VirB3 (COG3702): SGP1_RS28680 (WP_050747942.1, 121 aa)
- VirB4, Type IV secretion system ATPase VirB4 (COG3451): SGP1_RS26020 (WP_243466340.1, 492 aa), SGP1_RS30430 (WP_050747943.1, 192 aa)
- VirB11, Type IV secretion system ATPase VirB11/Archaellum biosynthesis ATPase ArlI/FlaI (COG0630): SGP1_RS22200 (WP_011279218.1, 315 aa)
Not found in this genome: VirB1 (COG6031), VirB2 (COG3838), VirB5 (COG6032), VirB6 (COG3704), VirB7 (COG6033), VirB8 (COG3736), VirB9 (COG3504), VirB10 (COG2948), VirD2 (COG3843), VirD4 (COG3505), VirJ (COG3946), TraF (COG4959), TrbD (COG5268), TrbF (COG3701), TrbL (COG3846)

Pathway or system: Type IV secretion system.
